Transport, Inner Membrane in Algibacter aquaticus SK 16
Subsystem of EMBL GEMs Algibacter aquaticus SK 16, a genome-scale metabolic model of Algibacter aquaticus SK 16. It holds 87 reactions and 21 genes.
The model file names no subsystems; reactions are grouped by the subsystem or pathway that their identifiers have in BiGG, VMH, KEGG or MetaCyc, so a group may be only a fragment of its pathway.

1. 1,2 diacylglycerol transport via flipping (periplasm to cytoplasm, n-C12:0) (12DGR120tipp)
   1,2-Diacyl-sn-glycerol (didodecanoyl, n-C12:0) [periplasm] -> 1,2-Diacyl-sn-glycerol (didodecanoyl, n-C12:0) [cytosol]

2. 1,2 diacylglycerol transport via flipping (periplasm to cytoplasm, n-C14:0) (12DGR140tipp)
   1,2-Diacyl-sn-glycerol (ditetradecanoyl, n-C14:0) [periplasm] -> 1,2-Diacyl-sn-glycerol (ditetradecanoyl, n-C14:0) [cytosol]

3. 1,2 diacylglycerol transport via flipping (periplasm to cytoplasm, n-C14:1) (12DGR141tipp)
   1,2-Diacyl-sn-glycerol (ditetradec-7-enoyl, n-C14:1) [periplasm] -> 1,2-Diacyl-sn-glycerol (ditetradec-7-enoyl, n-C14:1) [cytosol]

4. 1,2 diacylglycerol transport via flipping (periplasm to cytoplasm, n-C16:0) (12DGR160tipp)
   1,2-Diacyl-sn-glycerol (dihexadecanoyl, n-C16:0) [periplasm] -> 1,2-Diacyl-sn-glycerol (dihexadecanoyl, n-C16:0) [cytosol]

5. 1,2 diacylglycerol transport via flipping (periplasm to cytoplasm, n-C16:1) (12DGR161tipp)
   1,2-Diacyl-sn-glycerol (dihexadec-9-enoyl, n-C16:1) [periplasm] -> 1,2-Diacyl-sn-glycerol (dihexadec-9-enoyl, n-C16:1) [cytosol]

6. 1,2 diacylglycerol transport via flipping (periplasm to cytoplasm, n-C18:0) (12DGR180tipp)
   1,2-Diacyl-sn-glycerol (dioctadecanoyl, n-C18:0) [periplasm] -> 1,2-Diacyl-sn-glycerol (dioctadecanoyl, n-C18:0) [cytosol]

7. 1,2 diacylglycerol transport via flipping (periplasm to cytoplasm, n-C18:1) (12DGR181tipp)
   1,2-Diacyl-sn-glycerol (dioctadec-11-enoyl, n-C18:1) [periplasm] -> 1,2-Diacyl-sn-glycerol (dioctadec-11-enoyl, n-C18:1) [cytosol]

8. 2-Acyl-sn-glycero-3-phosphoethanolamine (n-C12:0) transporter via facilitated diffusion (periplasm) (2AGPE120tipp)
   2-Acyl-sn-glycero-3-phosphoethanolamine (n-C12:0) [periplasm] -> 2-Acyl-sn-glycero-3-phosphoethanolamine (n-C12:0) [cytosol]

9. 2-Acyl-sn-glycero-3-phosphoethanolamine (n-C14:0) transporter via facilitated diffusion (periplasm) (2AGPE140tipp)
   2-Acyl-sn-glycero-3-phosphoethanolamine (n-C14:0) [periplasm] -> 2-Acyl-sn-glycero-3-phosphoethanolamine (n-C14:0) [cytosol]

10. 2-Acyl-sn-glycero-3-phosphoethanolamine (n-C14:1) transporter via facilitated diffusion (periplasm) (2AGPE141tipp)
   2-Acyl-sn-glycero-3-phosphoethanolamine (n-C14:1) [periplasm] -> 2-Acyl-sn-glycero-3-phosphoethanolamine (n-C14:1) [cytosol]

11. 2-Acyl-sn-glycero-3-phosphoethanolamine (n-C16:0) transporter via facilitated diffusion (periplasm) (2AGPE160tipp)
   2-Acyl-sn-glycero-3-phosphoethanolamine (n-C16:0) [periplasm] -> 2-Acyl-sn-glycero-3-phosphoethanolamine (n-C16:0) [cytosol]

12. 2-Acyl-sn-glycero-3-phosphoethanolamine (n-C18:0) transporter via facilitated diffusion (periplasm) (2AGPE180tipp)
   2-Acyl-sn-glycero-3-phosphoethanolamine (n-C18:0) [periplasm] -> 2-Acyl-sn-glycero-3-phosphoethanolamine (n-C18:0) [cytosol]

13. 3,4DHBZ1t LPAREN pp RPAREN (3_4DHBZ1t_pp)
   H+ [periplasm] + 3,4-Dihydroxybenzoate [periplasm] <-> H+ [cytosol] + 3,4-Dihydroxybenzoate [cytosol]

14. 3OXOADPt LPAREN pp RPAREN (3OXOADPt_pp)
   H+ [periplasm] + 3-Oxoadipate [periplasm] <-> H+ [cytosol] + 3-Oxoadipate [cytosol]

15. 4 hydroxyphenylacetate transport in via proton symport periplasm (4HOXPACt2pp)
   H+ [periplasm] + 4-Hydroxyphenylacetate [periplasm] -> H+ [cytosol] + 4-Hydroxyphenylacetate [cytosol]

16. Acetate reversible transport via proton symport (periplasm) (ACt2rpp)
   Acetate [periplasm] + H+ [periplasm] <-> Acetate [cytosol] + H+ [cytosol]

17. D-alanyl-D-alanine (DalaDala) transport via ABC system (periplasm) (ALAALAabcpp)
   ATP [cytosol] + H2O [cytosol] + D-Alanyl-D-alanine [periplasm] -> ADP [cytosol] + D-Alanyl-D-alanine [cytosol] + H+ [cytosol] + Phosphate [cytosol]

18. L-aspartate transport in via proton symport (periplasm) (ASPt2pp)
   L-Aspartate [periplasm] + H+ [periplasm] -> L-Aspartate [cytosol] + H+ [cytosol]
   Genes: WP_069830173.1

19. Butyrate transport via proton symport, reversible (periplasm) (BUTt2rpp)
   Butyrate (n-C4:0) [periplasm] + H+ [periplasm] <-> Butyrate (n-C4:0) [cytosol] + H+ [cytosol]

20. L-Cysteinylglycine (Cys-Gly) transport via ABC system (periplasm) (CGLYabcpp)
   ATP [cytosol] + H2O [cytosol] + Cys-Gly [periplasm] -> ADP [cytosol] + Cys-Gly [cytosol] + H+ [cytosol] + Phosphate [cytosol]

21. CO2 transporter via diffusion (periplasm) (CO2tpp)
   CO2 [periplasm] <-> CO2 [cytosol]
   Genes: none (spontaneous)

22. D-arabinose transport via proton antiport (periplasm) (DARBt3ipp)
   H+ [periplasm] + D Arabinose [cytosol] -> H+ [cytosol] + D Arabinose [periplasm]
   Genes: WP_069831788.1

23. Ethanol reversible transport via diffusion (periplasm) (ETOHtrpp)
   Ethanol [periplasm] <-> Ethanol [cytosol]
   Genes: none (spontaneous)

24. Formaldehyde transport via diffusion (periplasm) (FALDtpp)
   Formaldehyde [periplasm] <-> Formaldehyde [cytosol]
   Genes: none (spontaneous)

25. Enterochelin transport2 via ABC system periplasm (FEENTER2tpp)
   ATP [cytosol] + Enterochelin [cytosol] + H2O [cytosol] -> ADP [cytosol] + H+ [cytosol] + Phosphate [cytosol] + Enterochelin [periplasm]
   Genes: WP_069830697.1

26. L-fucose transport via proton symport (periplasm) (FUCtpp)
   L-Fucose [periplasm] + H+ [periplasm] <-> L-Fucose [cytosol] + H+ [cytosol]
   Genes: WP_069831361.1

27. Sn-glycerol-3-phosphoglycerol transport via ABC system (periplasm) (G3PGabcpp)
   ATP [cytosol] + H2O [cytosol] + Glycerophosphoglycerol [periplasm] -> ADP [cytosol] + Glycerophosphoglycerol [cytosol] + H+ [cytosol] + Phosphate [cytosol]

28. D-galactonate transport via proton symport (periplasm) (GALCTNt2pp)
   D-Galactonate [periplasm] + H+ [periplasm] -> D-Galactonate [cytosol] + H+ [cytosol]
   Genes: WP_069831703.1

29. D-gluconate transport via proton symport, reversible (periplasm) (GLCNt2rpp)
   D-Gluconate [periplasm] + H+ [periplasm] <-> D-Gluconate [cytosol] + H+ [cytosol]
   Genes: WP_069831721.1

30. D-glucuronate transport via proton symport, reversible (periplasm) (GLCURt2rpp)
   D-Glucuronate [periplasm] + H+ [periplasm] <-> D-Glucuronate [cytosol] + H+ [cytosol]

31. L-glutamate transport via proton symport, reversible (periplasm) (GLUt2rpp)
   L-Glutamate [periplasm] + H+ [periplasm] <-> L-Glutamate [cytosol] + H+ [cytosol]
   Genes: WP_069830173.1

32. Glycolate transport via proton symport, reversible (periplasm) (GLYCLTt2rpp)
   Glycolate [periplasm] + H+ [periplasm] <-> Glycolate [cytosol] + H+ [cytosol]
   Genes: WP_069828782.1

33. Glycerol transport via channel (periplasm) (GLYCtpp)
   Glycerol [cytosol] <-> Glycerol [periplasm]
   Genes: none (spontaneous)

34. Guanine transport via diffusion (periplasm) (GUAtpp)
   Guanine [periplasm] <-> Guanine [cytosol]

35. H2O transport via diffusion (periplasm) (H2Otpp)
   H2O [periplasm] <-> H2O [cytosol]
   Genes: WP_069831225.1 (can also be spontaneous)

36. Hydrogen transport diffusion (periplasm) (H2tpp)
   H2 [periplasm] <-> H2 [cytosol]
   Genes: none (spontaneous)

37. Hexanoate transport via proton symport, reversible (periplasm) (HEXt2rpp)
   H+ [periplasm] + Hexanoate (n-C6:0) [periplasm] <-> H+ [cytosol] + Hexanoate (n-C6:0) [cytosol]

38. Hypoxanthine transport (periplasm) (HYXNtpp)
   Hypoxanthine [periplasm] <-> Hypoxanthine [cytosol]

39. L-isoleucine reversible transport via proton symport (periplasm) (ILEt2rpp)
   H+ [periplasm] + L-Isoleucine [periplasm] <-> H+ [cytosol] + L-Isoleucine [cytosol]
   Genes: WP_069828760.1

40. Na+/myo-inositol symporter (periplasm) (INOSTt4pp)
   Myo-Inositol [periplasm] + Sodium [periplasm] -> Myo-Inositol [cytosol] + Sodium [cytosol]
   Genes: WP_069829762.1

41. KDO(2)-lipid IV A transport via ABC system (periplasm) (K2L4Aabcpp)
   ATP [cytosol] + H2O [cytosol] + KDO(2)-lipid IV(A) [cytosol] -> ADP [cytosol] + H+ [cytosol] + Phosphate [cytosol] + KDO(2)-lipid IV(A) [periplasm]
   Genes: WP_069829444.1 or WP_069830731.1

42. L-alanyl-L-glutamate transport in via proton symport (periplasm) (LALALGLUtpp)
   L-alanine-L-glutamate [periplasm] + H+ [periplasm] -> L-alanine-L-glutamate [cytosol] + H+ [cytosol]
   Genes: WP_069830865.1

43. L-leucine reversible transport via proton symport (periplasm) (LEUt2rpp)
   H+ [periplasm] + L-Leucine [periplasm] <-> H+ [cytosol] + L-Leucine [cytosol]
   Genes: WP_069828760.1

44. Melibiose transport in via symport (periplasm) (MELIBt2pp)
   H+ [periplasm] + Melibiose [periplasm] -> H+ [cytosol] + Melibiose [cytosol]

45. Methanol reversible transport via diffusion (periplasm) (MEOHtrpp)
   Methanol [periplasm] <-> Methanol [cytosol]
   Genes: none (spontaneous)

46. Nitrogen exchange, diffusion (periplasm) (N2trpp)
   Nitrogen [periplasm] <-> Nitrogen [cytosol]

47. Nitrate transport via ABC system (periplasm) (NO3abcpp), EC 3.6.3.26
   ATP [cytosol] + H2O [cytosol] + Nitrate [periplasm] -> ADP [cytosol] + H+ [cytosol] + Nitrate [cytosol] + Phosphate [cytosol]
   Genes: WP_069829704.1 and WP_069829707.1

48. Oxalate:Formate antiporter (periplasm) (OXFOt4pp)
   Formate [cytosol] + Oxalate [periplasm] <-> Oxalate [cytosol] + Formate [periplasm]

49. Phosphatidate transport via ABC system (n-C12:0, periplasm) (PA120abcpp)
   ATP [cytosol] + H2O [cytosol] + 1,2-didodecanoyl-sn-glycerol 3-phosphate [cytosol] -> ADP [cytosol] + H+ [cytosol] + Phosphate [cytosol] + 1,2-didodecanoyl-sn-glycerol 3-phosphate [periplasm]
   Genes: WP_069829444.1 or WP_069830731.1

50. Phosphatidate transport via ABC system (n-C14:0, periplasm) (PA140abcpp)
   ATP [cytosol] + H2O [cytosol] + 1,2-ditetradecanoyl-sn-glycerol 3-phosphate [cytosol] -> ADP [cytosol] + H+ [cytosol] + Phosphate [cytosol] + 1,2-ditetradecanoyl-sn-glycerol 3-phosphate [periplasm]
   Genes: WP_069829444.1 or WP_069830731.1

51. Phosphatidate transport via ABC system (n-C14:1, periplasm) (PA141abcpp)
   ATP [cytosol] + H2O [cytosol] + 1,2-ditetradec-7-enoyl-sn-glycerol 3-phosphate [cytosol] -> ADP [cytosol] + H+ [cytosol] + Phosphate [cytosol] + 1,2-ditetradec-7-enoyl-sn-glycerol 3-phosphate [periplasm]
   Genes: WP_069829444.1 or WP_069830731.1

52. Phosphatidate transport via ABC system (n-C16:0, periplasm) (PA160abcpp)
   ATP [cytosol] + H2O [cytosol] + 1,2-dihexadecanoyl-sn-glycerol 3-phosphate [cytosol] -> ADP [cytosol] + H+ [cytosol] + Phosphate [cytosol] + 1,2-dihexadecanoyl-sn-glycerol 3-phosphate [periplasm]
   Genes: WP_069829444.1 or WP_069830731.1

53. Phosphatidate transport via ABC system (n-C16:1, periplasm) (PA161abcpp)
   ATP [cytosol] + H2O [cytosol] + 1,2-dihexadec-9-enoyl-sn-glycerol 3-phosphate [cytosol] -> ADP [cytosol] + H+ [cytosol] + Phosphate [cytosol] + 1,2-dihexadec-9-enoyl-sn-glycerol 3-phosphate [periplasm]
   Genes: WP_069829444.1 or WP_069830731.1

54. Phosphatidate transport via ABC system (n-C18:0, periplasm) (PA180abcpp)
   ATP [cytosol] + H2O [cytosol] + 1,2-dioctadecanoyl-sn-glycerol 3-phosphate [cytosol] -> ADP [cytosol] + H+ [cytosol] + Phosphate [cytosol] + 1,2-dioctadecanoyl-sn-glycerol 3-phosphate [periplasm]
   Genes: WP_069829444.1 or WP_069830731.1

55. Phosphatidate transport via ABC system (n-C18:1, periplasm) (PA181abcpp)
   ATP [cytosol] + H2O [cytosol] + 1,2-dioctadec-11-enoyl-sn-glycerol 3-phosphate [cytosol] -> ADP [cytosol] + H+ [cytosol] + Phosphate [cytosol] + 1,2-dioctadec-11-enoyl-sn-glycerol 3-phosphate [periplasm]
   Genes: WP_069829444.1 or WP_069830731.1

56. Phosphatidylethanolamine transport via ABC system (n-C12:0, periplasm) (PE120abcpp)
   ATP [cytosol] + H2O [cytosol] + Phosphatidylethanolamine (didodecanoyl, n-C12:0) [cytosol] -> ADP [cytosol] + H+ [cytosol] + Phosphate [cytosol] + Phosphatidylethanolamine (didodecanoyl, n-C12:0) [periplasm]
   Genes: WP_069829444.1 or WP_069830731.1 or WP_069831174.1

57. Phosphatidylethanolamine transport via ABC system (n-C14:0, periplasm) (PE140abcpp)
   ATP [cytosol] + H2O [cytosol] + Phosphatidylethanolamine (ditetradecanoyl, n-C14:0) [cytosol] -> ADP [cytosol] + H+ [cytosol] + Phosphate [cytosol] + Phosphatidylethanolamine (ditetradecanoyl, n-C14:0) [periplasm]
   Genes: WP_069829444.1 or WP_069830731.1

58. Phosphatidylethanolamine transport via ABC system (n-C14:1, periplasm) (PE141abcpp)
   ATP [cytosol] + H2O [cytosol] + Phosphatidylethanolamine (ditetradec-7-enoyl, n-C14:1) [cytosol] -> ADP [cytosol] + H+ [cytosol] + Phosphate [cytosol] + Phosphatidylethanolamine (ditetradec-7-enoyl, n-C14:1) [periplasm]
   Genes: WP_069829444.1 or WP_069830731.1

59. Phosphatidylethanolamine transport via ABC system (n-C16:0, periplasm) (PE160abcpp)
   ATP [cytosol] + H2O [cytosol] + Phosphatidylethanolamine (dihexadecanoyl, n-C16:0) [cytosol] -> ADP [cytosol] + H+ [cytosol] + Phosphate [cytosol] + Phosphatidylethanolamine (dihexadecanoyl, n-C16:0) [periplasm]
   Genes: WP_069829444.1 or WP_069830731.1 or WP_069831174.1

60. Phosphatidylethanolamine transport via ABC system (n-C16:1, periplasm) (PE161abcpp)
   ATP [cytosol] + H2O [cytosol] + Phosphatidylethanolamine (dihexadec-9enoyl, n-C16:1) [cytosol] -> ADP [cytosol] + H+ [cytosol] + Phosphate [cytosol] + Phosphatidylethanolamine (dihexadec-9enoyl, n-C16:1) [periplasm]
   Genes: WP_069829444.1 or WP_069830731.1 or WP_069831174.1

61. Phosphatidylethanolamine transport via ABC system (n-C18:0, periplasm) (PE180abcpp)
   ATP [cytosol] + H2O [cytosol] + Phosphatidylethanolamine (dioctadecanoyl, n-C18:0) [cytosol] -> ADP [cytosol] + H+ [cytosol] + Phosphate [cytosol] + Phosphatidylethanolamine (dioctadecanoyl, n-C18:0) [periplasm]
   Genes: WP_069829444.1 or WP_069830731.1 or WP_069831174.1

62. Phosphatidylethanolamine transport via ABC system (n-C18:1, periplasm) (PE181abcpp)
   ATP [cytosol] + H2O [cytosol] + Phosphatidylethanolamine (dioctadec-11-enoyl, n-C18:1) [cytosol] -> ADP [cytosol] + H+ [cytosol] + Phosphate [cytosol] + Phosphatidylethanolamine (dioctadec-11-enoyl, n-C18:1) [periplasm]
   Genes: WP_069829444.1 or WP_069830731.1 or WP_069831174.1

63. Phosphatidylglycerol transport via ABC system (n-C12:0, periplasm) (PG120abcpp)
   ATP [cytosol] + H2O [cytosol] + Phosphatidylglycerol (didodecanoyl, n-C12:0) [cytosol] -> ADP [cytosol] + H+ [cytosol] + Phosphate [cytosol] + Phosphatidylglycerol (didodecanoyl, n-C12:0) [periplasm]
   Genes: WP_069829444.1 or WP_069830731.1

64. Phosphatidylglycerol transport via ABC system (n-C14:0, periplasm) (PG140abcpp)
   ATP [cytosol] + H2O [cytosol] + Phosphatidylglycerol (ditetradecanoyl, n-C14:0) [cytosol] -> ADP [cytosol] + H+ [cytosol] + Phosphate [cytosol] + Phosphatidylglycerol (ditetradecanoyl, n-C14:0) [periplasm]
   Genes: WP_069829444.1 or WP_069830731.1

65. Phosphatidylglycerol transport via ABC system (n-C14:1, periplasm) (PG141abcpp)
   ATP [cytosol] + H2O [cytosol] + Phosphatidylglycerol (ditetradec-7-enoyl, n-C14:1) [cytosol] -> ADP [cytosol] + H+ [cytosol] + Phosphate [cytosol] + Phosphatidylglycerol (ditetradec-7-enoyl, n-C14:1) [periplasm]
   Genes: WP_069829444.1 or WP_069830731.1

66. Phosphatidylglycerol transport via ABC system (n-C16:0, periplasm) (PG160abcpp)
   ATP [cytosol] + H2O [cytosol] + Phosphatidylglycerol (dihexadecanoyl, n-C16:0) [cytosol] -> ADP [cytosol] + H+ [cytosol] + Phosphate [cytosol] + Phosphatidylglycerol (dihexadecanoyl, n-C16:0) [periplasm]
   Genes: WP_069829444.1 or WP_069830731.1

67. Phosphatidylglycerol transport via ABC system (n-C16:1, periplasm) (PG161abcpp)
   ATP [cytosol] + H2O [cytosol] + Phosphatidylglycerol (dihexadec-9-enoyl, n-C16:1) [cytosol] -> ADP [cytosol] + H+ [cytosol] + Phosphate [cytosol] + Phosphatidylglycerol (dihexadec-9-enoyl, n-C16:1) [periplasm]
   Genes: WP_069829444.1 or WP_069830731.1

68. Phosphatidylglycerol transport via ABC system (n-C18:0, periplasm) (PG180abcpp)
   ATP [cytosol] + H2O [cytosol] + Phosphatidylglycerol (dioctadecanoyl, n-C18:0) [cytosol] -> ADP [cytosol] + H+ [cytosol] + Phosphate [cytosol] + Phosphatidylglycerol (dioctadecanoyl, n-C18:0) [periplasm]
   Genes: WP_069829444.1 or WP_069830731.1

69. Phosphatidylglycerol transport via ABC system (n-C18:1, periplasm) (PG181abcpp)
   ATP [cytosol] + H2O [cytosol] + Phosphatidylglycerol (dioctadec-11-enoyl, n-C18:1) [cytosol] -> ADP [cytosol] + H+ [cytosol] + Phosphate [cytosol] + Phosphatidylglycerol (dioctadec-11-enoyl, n-C18:1) [periplasm]
   Genes: WP_069829444.1 or WP_069830731.1

70. Phosphatidylglycerophosphate transport via ABC system (n-C12:0, periplasm) (PGP120abcpp)
   ATP [cytosol] + H2O [cytosol] + Phosphatidylglycerophosphate (didodecanoyl, n-C12:0) [cytosol] -> ADP [cytosol] + H+ [cytosol] + Phosphate [cytosol] + Phosphatidylglycerophosphate (didodecanoyl, n-C12:0) [periplasm]
   Genes: WP_069829444.1 or WP_069830731.1 or WP_069831174.1

71. Phosphatidylglycerophosphate transport via ABC system (n-C14:0, periplasm) (PGP140abcpp)
   ATP [cytosol] + H2O [cytosol] + Phosphatidylglycerophosphate (ditetradecanoyl, n-C14:0) [cytosol] -> ADP [cytosol] + H+ [cytosol] + Phosphate [cytosol] + Phosphatidylglycerophosphate (ditetradecanoyl, n-C14:0) [periplasm]
   Genes: WP_069829444.1 or WP_069830731.1

72. Phosphatidylglycerophosphate transport via ABC system (n-C14:1, periplasm) (PGP141abcpp)
   ATP [cytosol] + H2O [cytosol] + Phosphatidylglycerophosphate (ditetradec-7-enoyl, n-C14:1) [cytosol] -> ADP [cytosol] + H+ [cytosol] + Phosphate [cytosol] + Phosphatidylglycerophosphate (ditetradec-7-enoyl, n-C14:1) [periplasm]
   Genes: WP_069829444.1 or WP_069830731.1

73. Phosphatidylglycerophosphate transport via ABC system (n-C16:0, periplasm) (PGP160abcpp)
   ATP [cytosol] + H2O [cytosol] + Phosphatidylglycerophosphate (dihexadecanoyl, n-C16:0) [cytosol] -> ADP [cytosol] + H+ [cytosol] + Phosphate [cytosol] + Phosphatidylglycerophosphate (dihexadecanoyl, n-C16:0) [periplasm]
   Genes: WP_069829444.1 or WP_069830731.1 or WP_069831174.1

74. Phosphatidylglycerophosphate transport via ABC system (n-C16:1, periplasm) (PGP161abcpp)
   ATP [cytosol] + H2O [cytosol] + Phosphatidylglycerophosphate (dihexadec-9-enoyl, n-C16:1) [cytosol] -> ADP [cytosol] + H+ [cytosol] + Phosphate [cytosol] + Phosphatidylglycerophosphate (dihexadec-9-enoyl, n-C16:1) [periplasm]
   Genes: WP_069829444.1 or WP_069830731.1 or WP_069831174.1

75. Phosphatidylglycerophosphate transport via ABC system (n-C18:0, periplasm) (PGP180abcpp)
   ATP [cytosol] + H2O [cytosol] + Phosphatidylglycerophosphate (dioctadecanoyl, n-C18:0) [cytosol] -> ADP [cytosol] + H+ [cytosol] + Phosphate [cytosol] + Phosphatidylglycerophosphate (dioctadecanoyl, n-C18:0) [periplasm]
   Genes: WP_069829444.1 or WP_069830731.1 or WP_069831174.1

76. Phosphatidylglycerophosphate transport via ABC system (n-C18:1, periplasm) (PGP181abcpp)
   ATP [cytosol] + H2O [cytosol] + Phosphatidylglycerophosphate (dioctadec-11-enoyl, n-C18:1) [cytosol] -> ADP [cytosol] + H+ [cytosol] + Phosphate [cytosol] + Phosphatidylglycerophosphate (dioctadec-11-enoyl, n-C18:1) [periplasm]
   Genes: WP_069829444.1 or WP_069830731.1 or WP_069831174.1

77. Inorganic diphosphatase (one proton translocation) (periplasm) (PPA_1pp), EC 3.6.1.1
   H2O [cytosol] + Diphosphate [cytosol] -> 2 Phosphate [cytosol] + H+ [periplasm]
   Genes: WP_069832010.1

78. H+/Propionate symporter (periplasm) (PPAt2pp)
   H+ [periplasm] + Propionate (n-C3:0) [periplasm] -> H+ [cytosol] + Propionate (n-C3:0) [cytosol]

79. L-Prolinylglycine (Pro-Gly) transport via ABC system (periplasm) (PROGLYabcpp)
   ATP [cytosol] + H2O [cytosol] + L-Prolinylglycine [periplasm] -> ADP [cytosol] + H+ [cytosol] + Phosphate [cytosol] + L-Prolinylglycine [cytosol]

80. Pyruvate transport via sodium symport (PYRt4pp)
   Sodium [periplasm] + Pyruvate [periplasm] -> Sodium [cytosol] + Pyruvate [cytosol]

81. Salmochelin S4 transport via ABC system periplasm (SALCHS4abcpp)
   ATP [cytosol] + H2O [cytosol] + Salmochelin-S4 [cytosol] -> ADP [cytosol] + H+ [cytosol] + Phosphate [cytosol] + Salmochelin-S4 [periplasm]
   Genes: WP_069830697.1

82. Salmochelin SX facilitated transport periplasm (SALCHSXtpp)
   Salmochelin-SX [periplasm] <-> Salmochelin-SX [cytosol]

83. Toluene transport via diffusion (TOLtpp)
   Toluene [periplasm] <-> Toluene [cytosol]

84. L-valine reversible transport via proton symport (periplasm) (VALt2rpp)
   H+ [periplasm] + L-Valine [periplasm] <-> H+ [cytosol] + L-Valine [cytosol]
   Genes: WP_069828760.1

85. D-xylose transport in via proton symport (periplasm) (XYLt2pp)
   H+ [periplasm] + D-Xylose [periplasm] -> H+ [cytosol] + D-Xylose [cytosol]
   Genes: WP_069828937.1 or WP_069829478.1 or WP_069831711.1

86. L-cysteine uptake via ABC system (periplasm) (CYSabcpp), EC 3.6.3.21
   ATP [cytosol] + H2O [cytosol] + L-Cysteine [periplasm] -> ADP [cytosol] + L-Cysteine [cytosol] + H+ [cytosol] + Phosphate [cytosol]

87. L-cysteine export via facilitated transport (CYStpp)
   L-Cysteine [cytosol] -> L-Cysteine [periplasm]
   Genes: WP_069828875.1

Genes: WP_069830173.1, WP_069828875.1, WP_069831788.1, WP_069830697.1, WP_069831361.1, WP_069831703.1, WP_069831721.1, WP_069828782.1, WP_069831225.1, WP_069828760.1, WP_069829762.1, WP_069829444.1, WP_069830731.1, WP_069830865.1, WP_069829704.1, WP_069829707.1, WP_069831174.1, WP_069832010.1, WP_069828937.1, WP_069829478.1, WP_069831711.1